7-cyano-7-deazaguanine biosynthesis in Bernardetia litoralis DSM 6794

Class: Purine metabolism. Proteins placed by automatic annotation (unreviewed entries).

Member: 6-carboxytetrahydropterin synthase (EC 4.1.2.50). Genes: Fleli_2867 (I4AMN5), Fleli_4042 (I4AQV5)
  7,8-dihydroneopterin 3'-triphosphate + H2O = 6-carboxy-5,6,7,8-tetrahydropterin + triphosphate + acetaldehyde + 2 H(+) [RHEA:27966]
Member: 7-carboxy-7-deazaguanine synthase (EC 4.3.99.3). Genes: queE (Fleli_1195, I4AI47)
  6-carboxy-5,6,7,8-tetrahydropterin + H(+) = 7-carboxy-7-carbaguanine + NH4(+) [RHEA:27974]
